RAB4A: predicted functional interactions
Reactome functional interaction network. Organism: Homo sapiens.

RAB4A has a predicted functional interaction (classifier score) with ANKRD27 (0.92), ARHGAP1 (0.91), CD2AP (0.91), RAB11A (0.91), RAB11FIP1 (0.92), RAB1A (0.92), RAB24 (0.89), RAB25 (0.91), RAB2A (0.92), RAB2B (0.96), RAB33B (0.92), RAB36 (0.93), RAB39B (0.89), RAB4B (0.98), RAB7A (0.92), RUFY2 (0.91).